# Neuroactive ligand-receptor interaction - Polyodon spathula (Mississippi paddlefish) (part 1 of 2)
KEGG pathway pspa04080
Organism: Polyodon spathula (Mississippi paddlefish) (Eukaryotes > Animals > Fishes > other Actinopterygii)
The steps and any description are KEGG's general ones. This genome's genes are matched to them by orthology.
Class: Environmental Information Processing > Signaling molecules and interaction

## Interactions and regulation (reference wiring, genes placed by orthology)
  Key: -> activation, -| inhibition, => induced expression, =| repressed expression, --- binding, -+- dissociation, ..> indirect effect, -/- lost interaction, ... state change.
  Acetylcholine -> 121310018 [CHRM1] group (121310018 [CHRM1], 121317896 [CHRM2], 121320266 [CHRM2], 121315472 [CHRM3], 121316737 [CHRM3], 121295051 [CHRM4], 121330258 [CHRM4], 121324954 [CHRM5], 121329963 [CHRM5])
  L-Adrenaline/L-Noradrenaline -> adra2b group (adra2b, adrb3a, 121302310 [ADRA1A], 121302981 [ADRA1A], 121321630 [ADRA1A], 121325865 [ADRA1A], 121296831 [ADRA1B], 121324120 [ADRA1B], 121294077 [ADRA1D], 121327724 [ADRA1D], 121321518 [ADRA2A], 121325996 [ADRA2A], 121302441 [ADRA2B], 121296895 [ADRA2C], 121301912 [ADRA2C], 121323853 [ADRA2C], 121327661 [ADRA2C], 121321699 [ADRB1], 121326155 [ADRB1], 121296906 [ADRB2], 121323915 [ADRB2], 121309827 [ADRB3])
  Dopamine -> drd2a group (drd2a, drd3, drd4-rs, drd5a, 121297444 [DRD1], 121324078 [DRD1], 121298675 [DRD2], 121304119 [DRD2], 121319020 [DRD2], 121295035 [DRD4], 121319048 [DRD4], 121329492 [DRD4], 121301332 [DRD5], 121302463 [DRD5], 121303048 [DRD5], 121322508 [DRD5], 121326246 [DRD5])
  ghrl -> ghsra/121305646 [GHSR]/121323528 [GHSR]
  121299969 [KISS1]/121304788 [KISS1] -> 121301345 [KISS1R] group (121301345 [KISS1R], 121309096 [KISS1R], 121319709 [KISS1R], 121326637 [KISS1R], 121326865 [KISS1R], 121331119 [KISS1R])
  121316005 [POMC]/121317143 [POMC] -> mc1r group (mc1r, mc2r, mc4r, 121298435 [MC3R], 121320163 [MC3R], 121308181 [MC4R])
  121294403 [PRSS1_2_3] group (121294403 [PRSS1_2_3], 121294987 [PRSS1_2_3], 121298568 [PRSS1_2_3], 121298849 [PRSS1_2_3], 121299000 [PRSS1_2_3], 121299002 [PRSS1_2_3], 121299004 [PRSS1_2_3], 121299008 [PRSS1_2_3], 121304251 [PRSS1_2_3], 121304256 [PRSS1_2_3], 121308461 [PRSS1_2_3], 121326274 [PRSS1_2_3], 121328475 [PRSS1_2_3], 121328513 [PRSS1_2_3], 121329125 [PRSS1_2_3], 121329605 [F2], 121315901 [PLG], 121317025 [PLG], 121301993 [GZMA], 121303987 [GZMA], 121315213 [GZMA], 121327189 [GZMA], 121327196 [GZMA], 121330635 [GZMA]) -> f2rl2 group (f2rl2, 121305256 [F2R], 121313574 [F2R], 121305268 [F2RL1], 121313580 [F2RL1], 121297018 [F2RL3], 121297512 [F2RL3], 121324740 [F2RL3], 121324974 [F2RL3])
  121310451 [UTS2]/121326353 [UTS2B] -> 121295163 [UTS2R] group (121295163 [UTS2R], 121295700 [UTS2R], 121296234 [UTS2R], 121296235 [UTS2R], 121300691 [UTS2R], 121302226 [UTS2R], 121306151 [UTS2R], 121307263 [UTS2R])
  121295563 [AVP]/121328256 [AVP] -> avpr2b.1 group (avpr2b.1, 121319000 [AVPR1A], 121319144 [AVPR1A], 121300207 [AVPR1B], 121304657 [AVPR1B], 121319046 [AVPR2], 121319138 [AVPR2], 121328478 [AVPR2])
  Anandamide/2-Arachidonoylglycerol -> cnr1/cnr2/121315441 [CNR1]
  2-Acetyl-1-alkyl-sn-glycero-3-phosphocholine -> 121303367 [PTAFR]/121303368 [PTAFR]
  admb group (admb, 121295066 [CALC], 121329779 [CALC], 121329540 [ADM], 121317935 [IAPP], 121319095 [IAPP]) -> calcr group (calcr, 121313551 [CALCR], 121308894 [CALCRL], 121322161 [CALCRL], 121323166 [CALCRL])
  121313389 [CRH] group (121313389 [CRH], 121314334 [CRH], 121315247 [UCN], 121316593 [UCN], 121298327 [UCN2_3], 121328805 [UCN2_3]) -> crhr1/121308597 [CRHR2]/121314306 [CRHR2]
  Calcitonin -> calcr group
  N-Acetylaspartylglutamate -> grin1a group (grin1a, grin2cb, grin3bb, 121301054 [GRIN2A], 121330550 [GRIN2A], 121306124 [GRIN2B], 121307229 [GRIN2D], 121300835 [GRIN3B])
  4-Aminobutanoate -> gabrr2a group (gabrr2a, gabrr1, 121318641 [GABRA], 121324723 [GABRA], 121324204 [GABRB], 121297596 [GABRG], 121328014 [GABRG], 121324763 [GABRP], 121302661 [GABRR])
  Acetylcholine -> chrnb1 group (chrnb1, chrnd, chrne, chrng, 121294832 [CHRNA6], 121302612 [CHRNA10], 121300221 [CHRNB2])
  Serotonin -> htr1d group (htr1d, htr2cl1, htr2ab, htr6, 121294930 [HTR1], 121315428 [HTR1], 121315433 [HTR1], 121316607 [HTR1], 121317615 [HTR1], 121321285 [HTR1], 121327744 [HTR1], 121328327 [HTR1], 121317851 [HTR2], 121322629 [HTR2], 121326708 [HTR2], 121327706 [HTR2], 121296909 [HTR4], 121297503 [HTR4], 121302370 [HTR4], si:dkey-247m21.3, 121323832 [HTR4], 121327719 [HTR4], 121328581 [HTR4], 121308071 [HTR5], 121313781 [HTR5], 121321965 [HTR5], 121322625 [HTR5], 121328943 [HTR6], 121302455 [HTR7], 121303052 [HTR7], 121322509 [HTR7], 121326196 [HTR7], 121326309 [HTR7], 121328818 [HTR7])
  Histamine -> 121298388 [HRH1] group (121298388 [HRH1], 121305542 [HRH1], 121328326 [HRH1], 121329230 [HRH1], 121297478 [HRH2], 121323891 [HRH2], 121326382 [HRH2], 121296536 [HRH3], 121298453 [HRH3], 121309474 [HRH3], 121313832 [HRH3], 121320183 [HRH3], 121320185 [HRH3], 121325659 [HRH3])
  Tyramine/Tryptamine/Octopamine -> 121308163 [TAAR] group (121308163 [TAAR], 121311248 [TAAR], 121311249 [TAAR], 121311250 [TAAR], 121311251 [TAAR], 121315277 [TAAR], 121316394 [TAAR], 121316397 [TAAR], 121316511 [TAAR], 121316512 [TAAR], 121316513 [TAAR], 121316514 [TAAR], 121316515 [TAAR], 121316516 [TAAR], 121316517 [TAAR], 121316518 [TAAR], 121316648 [TAAR], 121316649 [TAAR], 121316651 [TAAR], 121316655 [TAAR], 121316656 [TAAR], 121316657 [TAAR], 121316658 [TAAR], 121316659 [TAAR])
  121304795 [MLN] -> 121321318 [MLNR]/121321341 [MLNR]
  nmu/nms -> 121323579 [NMUR1]/121329213 [NMUR1]/121329261 [NMUR1]
  npvf/121307141 [NPFF]/121308066 [NPFF] -> 121302172 [NPFFR1] group (121302172 [NPFFR1], 121302967 [NPFFR1], 121303026 [NPFFR1], 121303163 [NPFFR1], 121321611 [NPFFR1], 121295395 [NPFFR2], 121301147 [NPFFR2], 121328319 [NPFFR2])
  121317941 [PMCH]/121319669 [PMCH] -> mchr2a group (mchr2a, 121295864 [MCHR1], 121295987 [MCHR1], 121296262 [MCHR1], 121301084 [MCHR1], 121330453 [MCHR1], 121330465 [MCHR1], 121296898 [MCHR2], 121324032 [MCHR2])
  121302199 [GNRH] group (121302199 [GNRH], 121303190 [GNRH], 121307917 [GNRH], 121328712 [GNRH]) -> 121294466 [GNRHR] group (121294466 [GNRHR], 121294556 [GNRHR], 121299223 [GNRHR], 121309891 [GNRHR], 121309961 [GNRHR], 121323413 [GNRHR])
  121297771 [TRH]/121328994 [TRH]/121329331 [TRH] -> 121296700 [TRHR] group (121296700 [TRHR], 121298295 [TRHR], 121314913 [TRHR], 121320254 [TRHR], 121325307 [TRHR])
  121308914 [GCG] group (121308914 [GCG], 121321954 [GCG], 121322273 [GCG], 121322784 [GCG], 121323026 [GCG]) -> 121294163 [GCGR]/121295455 [GCGR]/121296123 [GCGR]
  121308914 [GCG] group -> 121295273 [GLP2R]/121296165 [GLP2R]
  ATP/UTP/ADP -> p2rx5 group (p2rx5, 121302271 [P2RX3], 121300249 [P2RX4], 121296888 [P2RX7])
  L-Glutamate -> gria1a group (gria1a, grid1b, grin1a, grin2cb, grin3bb, 121323747 [GRIA1], 121295240 [GRIA2], 121295642 [GRIA3], 121318904 [GRIA3], 121320341 [GRIA4], 121303275 [GRIK3], 121309457 [GRIK4], 121299194 [GRIK5], 121322112 [GRID1], 121301054 [GRIN2A], 121330550 [GRIN2A], 121306124 [GRIN2B], 121307229 [GRIN2D], 121300835 [GRIN3B])
  L-Aspartate -> gria1a group
  L-Cysteate -> gria1a group
  L-Homocysteic acid -> gria1a group
  121295347 [APELA]/121299886 [APELA] -> 121296851 [APLNR]/121299585 [APLNR]/121302454 [APLNR]
  agt -> 121323531 [AGTR1] group (121323531 [AGTR1], 121326489 [AGTR1], 121295397 [AGTR2], 121295398 [AGTR2])
  apln/121295791 [APLN] -> 121296851 [APLNR]/121299585 [APLNR]/121302454 [APLNR]
  pyya group (pyya, 121308808 [NPY], 121313886 [NPY], 121324650 [PYY]) -> npy2rl group (npy2rl, 121300016 [NPY1R], 121302458 [NPY1R], 121303180 [NPY1R], 121327871 [NPY1R], 121297488 [NPY2R], 121324759 [NPY2R], 121324915 [NPY2R], 121322175 [NPY4R], 121325520 [NPY4R], 121299947 [NPY5R], 121327877 [NPY5R], 121297007 [NPY6R], 121324034 [NPY6R], 121295810 [GPR83], 121295848 [GPR83], 121302848 [GPR83], 121303611 [GPR83], 121304768 [GPR83], 121309283 [GPR83], 121310249 [GPR83], 121317924 [GPR83], 121317925 [GPR83])
  121295562 [NPB]/121296659 [NPB] -> npbwr2b/121298306 [NPBWR2]
  fshb/121315434 [CGA]/121317611 [CGA] -> fshr
  121305997 [LHB]/121315434 [CGA]/121317611 [CGA] -> lhcgr/121316454 [LHCGR]
  121299532 [TSHB] group (121299532 [TSHB], 121299747 [TSHB], 121315434 [CGA], 121317611 [CGA]) -> 121324942 [TSHR]/121329609 [TSHR]
  gpha2/gphb5 -> 121324942 [TSHR]/121329609 [TSHR]
  Melatonin -> mtnr1c group (mtnr1c, 121296805 [MTNR1A], 121298515 [MTNR1A], 121320405 [MTNR1A], 121324878 [MTNR1A], 121321283 [MTNR1B])
  1-Acyl-sn-glycerol 3-phosphate -> lpar2a group (lpar2a, 121295817 [LPAR4], 121318761 [LPAR4], 121322693 [LPAR4], 121298561 [LPAR1], 121308569 [LPAR1], 121319720 [LPAR1], 121294105 [LPAR3], 121326641 [LPAR3])
  pth2 -> 121301801 [PTH1R] group (121301801 [PTH1R], 121309315 [PTH1R], 121313813 [PTH1R], 121321973 [PTHR2], 121322795 [PTHR2])
  121313156 [ADCYAP]/121314495 [ADCYAP] -> 121313374 [ADCYAP1R1]/121314304 [ADCYAP1R1]
  Glycine -> glra3
  beta-Alanine -> glra3
  Taurine -> glra3
  N-Arachidonyldopamine -> trpv1
  121295110 [NMB] group (121295110 [NMB], 121298623 [NMB], 121295907 [GRP], 121327240 [GRP]) -> nmbr group (nmbr, grpr, 121316405 [NMBR], 121317880 [BRS3])
  kng1/121326551 [KNG] -> 121323930 [BDKRB2]/121329647 [BDKRB2]
  Bombesin -> nmbr group
  nts -> 121297748 [NTSR1]/121319385 [NTSR1]
  penkb group (penkb, pnoca, 121316005 [POMC], 121317143 [POMC], 121308684 [PENK], 121298308 [PDYN], 121320287 [PDYN]) -> oprd1a group (oprd1a, oprl1, 121308664 [OPRK1], 121316049 [OPRM1], 121316551 [OPRM1], 121297833 [OPRL1])
  121309714 [QRFP] -> 121322205 [QRFPR]/121325882 [QRFPR]
  Morphine -> oprd1a group
  Endomorphin-1/Endomorphin-2 -> oprd1a group
  Prostaglandin D2 -> 121323889 [PTGDR]/121329507 [PTGDR]
  Prostaglandin E2 -> ptger1a group (ptger1a, ptger3, 121324944 [PTGER2], 121330156 [PTGER2], 121299567 [PTGER4], 121301672 [PTGER4], 121318557 [PTGER4], 121326642 [PTGER4], 121331228 [PTGER4])
  Sphingosine 1-phosphate/Sphinganine 1-phosphate -> s1pr2 group (s1pr2, 121294094 [S1PR1], 121327024 [S1PR1], 121301035 [S1PR3], 121301130 [S1PR3], 121302016 [S1PR3], 121315833 [S1PR3], 121300857 [S1PR4], 121301259 [S1PR4], 121309162 [S1PR5])
  Leukotriene B4 -> 121296129 [LTB4R1] group (121296129 [LTB4R1], 121305286 [LTB4R1], 121305295 [LTB4R1], 121305296 [LTB4R1], 121305297 [LTB4R1], 121305298 [LTB4R1], 121305329 [LTB4R1], 121307385 [LTB4R1], 121307388 [LTB4R1], 121325512 [LTB4R1], 121326017 [LTB4R1], 121305299 [LTB4R2], 121307387 [LTB4R2])
  121315302 [VIP]/121316549 [VIP] -> 121309333 [VIPR1] group (121309333 [VIPR1], 121309696 [VIPR1], 121313797 [VIPR1], 121314021 [VIPR1], 121310508 [VIPR2], 121314073 [VIPR2])
  N-Oleoyldopamine -> trpv1
  Anandamide -> trpv1
  Porphyrin -> 121299911 [TSPO]/121304790 [TSPO]
  Palmitoylethanolamide -> trpv1
  c5 -> 121294565 [C5AR1] group (121294565 [C5AR1], 121303853 [C5AR1], 121304895 [C5AR1], 121328378 [C5AR1])
  121301732 [CCK] group (121301732 [CCK], 121308327 [CCK], 121314628 [CCK], 121323837 [CCK]) -> cckar group (cckar, 121321034 [CCKAR], 121325911 [CCKAR], 121327704 [CCKAR])
  121307914 [OXT]/121327421 [OXT] -> 121298443 [OXTR]/121329218 [OXTR]
  sst5 group (sst5, sst7, 121323422 [SST], 121323701 [SST], 121327168 [SST], 121327404 [SST], 121329357 [CORT]) -> sstr1a group (sstr1a, sstr3a, 121306374 [SSTR1], 121306375 [SSTR1], 121324705 [SSTR1], 121295458 [SSTR2], 121296174 [SSTR2], 121295387 [SSTR5], 121300608 [SSTR5], si:ch211-119o8.4, 121330527 [SSTR5], 121330591 [SSTR5])
  hcrt/121321395 [HCRT] -> 121303450 [HCRTR2]/121315266 [HCRTR2]/121316846 [HCRTR2]
  Prostaglandin F2alpha -> 121327248 [PTGFR]/121330585 [PTGFR]
  Prostaglandin I2 -> 121303876 [PTGIR]/121304822 [PTGIR]
  Thromboxane A2 -> tbxa2r/121301260 [TBXA2R]
  rln3b group (rln3b, 121296927 [RLN3], 121300527 [RLN3], 121301179 [RLN3], 121328044 [RLN3], 121327428 [INSL5], 121330734 [INSL5]) -> rxfp1 group (rxfp1, rxfp3.2b, rxfp3, 121295857 [RXFP2], 121297486 [RXFP2], 121307570 [RXFP2], 121317885 [RXFP2], 121320619 [RXFP2], 121294560 [RXFP3], 121299018 [RXFP3], 121306954 [RXFP3], 121315323 [RXFP3])
  L-Glutamate/L-Aspartate/L-Cysteate -> grm4 group (grm4, grm6a, grm8b, 121315834 [GRM1], 121316952 [GRM1], 121298475 [GRM2], 121329286 [GRM2], 121313900 [GRM3], 121318197 [GRM3], 121319913 [GRM3], 121299508 [GRM4], 121302602 [GRM5], 121321206 [GRM5], 121328764 [GRM6], 121297749 [GRM7], 121329356 [GRM7], 121318317 [GRM8])
  Cortisol -> 121296999 [NR3C1]/121324080 [NR3C1]
  Triiodothyronine/Thyroxine -> 121301904 [THRA] group (121301904 [THRA], 121324389 [THRA], 121312884 [THRB], 121314761 [THRB])
  121313310 [EDN1] group (121313310 [EDN1], 121314864 [EDN1], 121303471 [EDN2], 121297768 [EDN3], 121319402 [EDN3]) -> ednraa group (ednraa, ednrba, 121296918 [EDNRA], 121295228 [EDNRB], 121318754 [EDNRB])
  121294303 [GAL]/121330361 [GAL] -> galr1b group (galr1b, galr2b, 121296576 [GALR1], 121305289 [GALR1], 121313327 [GALR1], 121313865 [GALR1], 121295781 [GALR2], 121296616 [GALR2], 121317848 [GALR2], 121319088 [GALR2], 121309319 [GALR3])
  121319038 [SPX]/121320278 [SPX] -> galr1b group
  tac1/121308743 [TAC1] -> 121302223 [TACR1]/121303067 [TACR1]
  tac1/121308743 [TAC1] -> tacr2/121321678 [TACR2]
  tac3b -> 121298632 [TACR3]/121303641 [TACR3]/121327946 [TACR3]
  Adenosine -> adora2b group (adora2b, 121299663 [ADORA1], 121299737 [ADORA1], 121299913 [ADORA1], 121300190 [ADORA1], 121300288 [ADORA1], 121300293 [ADORA1], 121304781 [ADORA1], 121296951 [ADORA2A], 121298570 [ADORA2A], 121300104 [ADORA2A], 121326290 [ADORA2A], 121295990 [ADORA2B], 121327797 [ADORA2B], 121324484 [ADORA3])
  ATP/UTP/ADP -> 121302720 [P2RY2] group (121302720 [P2RY2], 121297747 [P2RY1], 121319247 [P2RY1], 121323507 [P2RY1], 121326427 [P2RY1], 121330083 [P2RY1], 121295177 [P2RY4], 121305703 [P2RY4], 121318854 [P2RY4], 121326607 [P2RY4], 121302721 [P2RY6], 121297344 [LPAR6], 121297528 [LPAR6], 121302806 [LPAR6], si:dkey-3k24.8, 121321340 [LPAR6], 121321345 [LPAR6], 121328455 [LPAR6], 121328696 [LPAR6], 121295768 [P2RY10], 121318762 [P2RY10], 121295817 [LPAR4], 121318761 [LPAR4], 121322693 [LPAR4], 121327161 [CXCR8], 121322861 [P2RY14], 121326911 [P2RY14], 121321146 [P2RY8], 121321147 [P2RY8], 121327707 [P2RY8], 121309132 [P2RY11], 121309133 [P2RY11], 121322864 [P2RY13], 121326725 [P2RY13])
  Leukotriene C4/Leukotriene D4/Leukotriene E4 -> gpr82 group (gpr82, 121295221 [CYSLTR1], 121305575 [CYSLTR1], 121318759 [CYSLTR1], 121320402 [CYSLTR2], 121321342 [CYSLTR2])
  4-Aminobutanoate -> gabbr1b group (gabbr1b, 121304345 [GABBR], 121313661 [GABBR], 121315143 [GABBR], 121320754 [GPR156], 121327658 [GPR156])
  121319009 [LEP]/121319905 [LEP] -> lepr/121327039 [LEPR]
  prl/prl2 -> prlra/121318263 [PRLR]
  Progesterone -> paqr9

## Genes
  121294403: trypsin-3-like [K01312; EC 3.4.21.4]
  121294987: prothrombin-like [K01312; EC 3.4.21.4]
  121298568: trypsin-like [K01312; EC 3.4.21.4]
  121298849: trypsin-3-like [K01312; EC 3.4.21.4]
  121299000: trypsin-3-like [K01312; EC 3.4.21.4]
  121299002: trypsin-1-like [K01312; EC 3.4.21.4]
  121299004: trypsin-1-like [K01312; EC 3.4.21.4]
  121299008: anionic trypsin-2-like [K01312; EC 3.4.21.4]
  121304251: trypsin-3-like [K01312; EC 3.4.21.4]
  121304256: trypsin-1-like [K01312; EC 3.4.21.4]
  121308461: transmembrane protease serine 6-like isoform X1 [K01312; EC 3.4.21.4]
  121326274: complement C1r-A subcomponent-like [K01312; EC 3.4.21.4]
  121328475: trypsin [K01312; EC 3.4.21.4]
  121328513: trypsin-3-like isoform X1 [K01312; EC 3.4.21.4]
  121329125: trypsin-3-like [K01312; EC 3.4.21.4]
  121329605: prothrombin-like [K01313; EC 3.4.21.5]
  121315901: plasminogen-like isoform X1 [K01315; EC 3.4.21.7]
  121317025: plasminogen-like [K01315; EC 3.4.21.7]
  121301993: granzyme A-like [K01352; EC 3.4.21.78]
  121303987: granzyme A-like isoform X1 [K01352; EC 3.4.21.78]
  121315213: granzyme A-like [K01352; EC 3.4.21.78]
  121327189: granzyme A-like [K01352; EC 3.4.21.78]
  121327196: granzyme A-like [K01352; EC 3.4.21.78]
  121330635: granzyme K-like [K01352; EC 3.4.21.78]
  kng1 (121322752): kininogen-1 [K03898]
  121326551: kininogen-1-like [K03898]
  121305256: proteinase-activated receptor 1-like isoform X1 [K03914]
  121313574: proteinase-activated receptor 1-like [K03914]
  121323930: B2 bradykinin receptor-like [K03916]
  121329647: B2 bradykinin receptor-like [K03916]
  c5 (121309711): complement C5 [K03994]
  121294565: C3a anaphylatoxin chemotactic receptor-like [K04010]
  121303853: C5a anaphylatoxin chemotactic receptor 1-like [K04010]
  121304895: C5a anaphylatoxin chemotactic receptor 1-like isoform X1 [K04010]
  121328378: C3a anaphylatoxin chemotactic receptor-like [K04010]
  121310018: muscarinic acetylcholine receptor M1-like [K04129]
  121317896: muscarinic acetylcholine receptor M2-like [K04130]
  121320266: muscarinic acetylcholine receptor M2-like [K04130]
  121315472: muscarinic acetylcholine receptor M3-like [K04131]
  121316737: muscarinic acetylcholine receptor M3-like [K04131]
  121295051: muscarinic acetylcholine receptor M4-like [K04132]
  121330258: muscarinic acetylcholine receptor M4-like [K04132]
  121324954: muscarinic acetylcholine receptor M5-like [K04133]
  121329963: muscarinic acetylcholine receptor M5-like [K04133]
  121302310: alpha-1A adrenergic receptor-like [K04135]
  121302981: alpha-1A adrenergic receptor-like [K04135]
  121321630: alpha-1A adrenergic receptor-like [K04135]
  121325865: alpha-1A adrenergic receptor-like [K04135]
  121296831: alpha-1A adrenergic receptor-like [K04136]
  121324120: alpha-1B adrenergic receptor-like [K04136]
  121294077: alpha-1A adrenergic receptor-like [K04137]
  121327724: alpha-1D adrenergic receptor-like [K04137]
  121321518: alpha-2A adrenergic receptor-like [K04138]
  121325996: alpha-2A adrenergic receptor-like [K04138]
  121302441: alpha-2C adrenergic receptor-like [K04139]
  adra2b (121303060): alpha-2B adrenergic receptor [K04139]
  121296895: alpha-2Db adrenergic receptor-like [K04140]
  121301912: alpha-2C adrenergic receptor-like [K04140]
  121323853: alpha-2Db adrenergic receptor-like [K04140]
  121327661: alpha-2C adrenergic receptor-like [K04140]
  121321699: beta-1 adrenergic receptor-like [K04141]
  121326155: beta-1 adrenergic receptor-like [K04141]
  121296906: beta-2 adrenergic receptor-like [K04142]
  121323915: beta-2 adrenergic receptor-like [K04142]
  adrb3a (121302980): adrenoceptor beta 3a [K04143]
  121309827: beta-4C adrenergic receptor-like [K04143]
  121297444: D(1) dopamine receptor-like [K04144]
  121324078: D(1) dopamine receptor-like [K04144]
  121298675: D(2) dopamine receptor A-like [K04145]
  drd2a (121303940): dopamine receptor D2a [K04145]
  121304119: D(2) dopamine receptor A-like [K04145]
  121319020: D(2) dopamine receptor-like [K04145]
  drd3 (121302597): D(3) dopamine receptor [K04146]
  121295035: D(4) dopamine receptor-like [K04147]
  121319048: D(4) dopamine receptor-like [K04147]
  drd4-rs (121320262): dopamine receptor D4 related sequence [K04147]
  121329492: D(4) dopamine receptor-like isoform X1 [K04147]
  121298388: histamine H1 receptor-like [K04149]
  121305542: histamine H1 receptor-like [K04149]
  121328326: histamine H1 receptor-like [K04149]
  121329230: histamine H1 receptor-like [K04149]
  121297478: histamine H2 receptor-like [K04150]
  121323891: histamine H2 receptor-like [K04150]
  121326382: octopamine receptor-like [K04150]
  121296536: histamine H3 receptor-like [K04151]
  121298453: histamine H3 receptor-like [K04151]
  121309474: histamine H3 receptor-like [K04151]
  121313832: histamine H3 receptor-like [K04151]
  121320183: histamine H3 receptor-like [K04151]
  121320185: histamine H3 receptor-like [K04151]
  121325659: histamine H3 receptor-like [K04151]
  121294930: 5-hydroxytryptamine receptor 1A-alpha-like [K04153]
  htr1d (121303452): 5-hydroxytryptamine receptor 1D [K04153]
  121315428: 5-hydroxytryptamine receptor 1B-like [K04153]
  121315433: 5-hydroxytryptamine receptor 1E-like isoform X1 [K04153]
  121316607: 5-hydroxytryptamine receptor 1E-like [K04153]
  121317615: 5-hydroxytryptamine receptor 1B-like [K04153]
  121321285: 5-hydroxytryptamine receptor 1F-like [K04153]
  121327744: 5-hydroxytryptamine receptor 1F-like [K04153]
  121328327: 5-hydroxytryptamine receptor 1A-alpha-like [K04153]
  htr2cl1 (121295630): 5-hydroxytryptamine (serotonin) receptor 2C, G protein-coupled-like 1 [K04157]
  121317851: 5-hydroxytryptamine receptor 2C-like [K04157]
  htr2ab (121320807): 5-hydroxytryptamine receptor 2A [K04157]
  121322629: 5-hydroxytryptamine receptor 2B-like isoform X1 [K04157]
  121326708: 5-hydroxytryptamine receptor 2B-like [K04157]
  121327706: 5-hydroxytryptamine receptor 2A-like [K04157]
  121296909: 5-hydroxytryptamine receptor 4-like [K04160]
  121297503: trace amine-associated receptor 3-like [K04160]
  121302370: 5-hydroxytryptamine receptor 4 [K04160]
  si:dkey-247m21.3 (121317631): 5-hydroxytryptamine receptor 4 [K04160]
  121323832: 5-hydroxytryptamine receptor 4-like isoform X1 [K04160]
  121327719: 5-hydroxytryptamine receptor 4-like [K04160]
  121328581: 5-hydroxytryptamine receptor 4-like [K04160]
  121308071: 5-hydroxytryptamine receptor 5A-like [K04161]
  121313781: 5-hydroxytryptamine receptor 5A-like [K04161]
  121321965: 5-hydroxytryptamine receptor 5A-like [K04161]
  121322625: 5-hydroxytryptamine receptor 5A-like [K04161]
  htr6 (121328505): 5-hydroxytryptamine receptor 6 isoform X1 [K04162]
  121328943: 5-hydroxytryptamine receptor 6-like [K04162]
  121302455: 5-hydroxytryptamine receptor 7-like [K04163]
  121303052: 5-hydroxytryptamine receptor 7-like [K04163]
  121322509: 5-hydroxytryptamine receptor 7-like [K04163]
  121326196: 5-hydroxytryptamine receptor 7-like [K04163]
  121326309: 5-hydroxytryptamine receptor 7-like [K04163]
  121328818: 5-hydroxytryptamine receptor 7-like [K04163]
  121323531: type-1 angiotensin II receptor-like [K04166]
  121326489: type-1 angiotensin II receptor-like [K04166]
  121295397: type-2 angiotensin II receptor-like [K04167]
  121295398: type-2 angiotensin II receptor-like [K04167]
  121316405: neuromedin-B receptor-like [K04168]
  nmbr (121316663): neuromedin-B receptor [K04168]
  grpr (121320802): gastrin-releasing peptide receptor [K04169]
  121317880: phe13-bombesin receptor-like [K04170]
  121296851: apelin receptor A-like [K04174]
  121299585: apelin receptor A-like [K04174]
  121302454: apelin receptor B-like [K04174]
  121321034: cholecystokinin receptor-like [K04194]
  121325911: cholecystokinin receptor type A-like [K04194]
  121327704: cholecystokinin receptor-like [K04194]
  cckar (121329077): cholecystokinin receptor type A [K04194]
  121296918: endothelin receptor type B-like [K04197]
  ednraa (121321289): endothelin receptor type Aa [K04197]
  121295228: endothelin receptor type B-like [K04198]
  121318754: endothelin receptor type B-like [K04198]
  ednrba (121320925): endothelin receptor Ba [K04198]
  mc1r (121296580): melanocyte-stimulating hormone receptor [K04199]
  mc2r (121308351): adrenocorticotropic hormone receptor [K04200]
  121298435: melanocortin receptor 3-like [K04201]
  121320163: melanocortin receptor 3-like [K04201]
  121308181: melanocortin receptor 4-like [K04202]
  mc4r (121313798): melanocortin receptor 4 [K04202]
  121300016: neuropeptide Y receptor type 1-like [K04204]
  121302458: neuropeptide Y receptor type 1-like [K04204]
  121303180: neuropeptide Y receptor type 1-like [K04204]
  121327871: neuropeptide Y receptor type 1-like [K04204]
  121297488: neuropeptide Y receptor type 2-like [K04205]
  121324759: neuropeptide Y receptor type 2-like [K04205]
  121324915: neuropeptide Y receptor type 2-like [K04205]
  npy2rl (121326426): neuropeptide Y receptor Y2, like [K04205]
  121322175: neuropeptide Y receptor type 4-2-like [K04206]
  121325520: neuropeptide Y receptor type 4-2-like [K04206]
  121299947: neuropeptide Y receptor type 5-like [K04207]
  121327877: neuropeptide Y receptor type 5-like [K04207]
  121297007: neuropeptide Y receptor type 6-like [K04208]
  121324034: neuropeptide Y receptor type 6-like [K04208]
  121295810: probable G-protein coupled receptor 83 [K04210]
  121295848: probable G-protein coupled receptor 83 [K04210]
  121302848: probable G-protein coupled receptor 83 isoform X1 [K04210]
  121303611: probable G-protein coupled receptor 83 [K04210]
  121304768: probable G-protein coupled receptor 83 [K04210]
  121309283: probable G-protein coupled receptor 83 [K04210]
  121310249: probable G-protein coupled receptor 83 [K04210]
  121317924: probable G-protein coupled receptor 83 [K04210]
  121317925: probable G-protein coupled receptor 83 [K04210]
  121297748: neurotensin receptor type 1-like [K04211]
  121319385: neurotensin receptor type 1-like [K04211]
  oprd1a (121303320): opioid receptor, delta 1a [K04213]
  121308664: delta-type opioid receptor-like [K04214]
  121316049: mu-type opioid receptor [K04215]
  121316551: mu-type opioid receptor-like isoform X1 [K04215]
  121297833: delta-type opioid receptor-like isoform X1 [K04216]
  oprl1 (121319295): nociceptin receptor [K04216]
  121306374: somatostatin receptor type 1-like [K04217]
  121306375: somatostatin receptor type 1-like [K04217]
  121324705: somatostatin receptor type 1-like [K04217]
  sstr1a (121329739): somatostatin receptor type 1 [K04217]
  121295458: somatostatin receptor type 2-like [K04218]
  121296174: somatostatin receptor type 2-like [K04218]
  sstr3a (121306142): somatostatin receptor type 5 [K04219]
  121295387: somatostatin receptor type 2-like [K04221]
  121300608: somatostatin receptor type 5-like [K04221]
  si:ch211-119o8.4 (121305313): somatostatin receptor type 5 [K04221]
  121330527: somatostatin receptor type 5-like [K04221]
  121330591: somatostatin receptor type 5-like [K04221]
  121302223: substance-P receptor-like [K04222]
  121303067: substance-P receptor-like [K04222]
  121321678: neuromedin-K receptor-like [K04223]
  tacr2 (121326042): substance-K receptor [K04223]
  121298632: neuromedin-K receptor-like [K04224]
  121303641: probable G-protein coupled receptor 83 [K04224]
  121327946: neuromedin-K receptor-like isoform X1 [K04224]
  121319000: arg8-vasotocin receptor-like [K04226]
  121319144: arg8-vasotocin receptor-like [K04226]
  121300207: vasopressin V1b receptor-like [K04227]
  121304657: vasopressin V1b receptor-like [K04227]
  avpr2b.1 (121298337): oxytocin receptor [K04228]
  121319046: arg8-vasotocin receptor-like [K04228]
  121319138: arg8-vasotocin receptor-like [K04228]
  121328478: vasopressin V2 receptor-like [K04228]
  121298443: isotocin receptor-like [K04229]
  121329218: isotocin receptor-like [K04229]
  121296576: galanin receptor type 1-like [K04230]
  121305289: galanin receptor type 1-like [K04230]
  121313327: galanin receptor type 1-like [K04230]
  121313865: galanin receptor type 1-like [K04230]
  galr1b (121326239): galanin receptor type 1b [K04230]
  121295781: galanin receptor 2a-like [K04231]
  121296616: galanin receptor 2a [K04231]
  121317848: galanin receptor 2b-like [K04231]
  121319088: galanin receptor 2b-like [K04231]
  galr2b (121331250): galanin receptor 2b [K04231]
  121309319: galanin receptor 2a-like [K04232]
  121305268: proteinase-activated receptor 2-like [K04234]
  121313580: proteinase-activated receptor 2-like [K04234]
  f2rl2 (121305285): proteinase-activated receptor 3 [K04235]
  121297018: proteinase-activated receptor 4-like [K04236]
